Putrescine degradation in Piliocolobus tephrosceles

Class: Amine and polyamine degradation. Proteins placed by automatic annotation (unreviewed entries).

Sub-pathway: N-acetylputrescine from putrescine
Step 1 of 1: diamine N-acetyltransferase (EC 2.3.1.57). Genes: SAT1 (A0A8C9GFM7)
  an alkane-alpha,omega-diamine + acetyl-CoA = an N-acetylalkane-alpha,omega-diamine + CoA + H(+) [RHEA:11116]
  spermidine + acetyl-CoA = N(1)-acetylspermidine + CoA + H(+) [RHEA:28150]
  spermine + acetyl-CoA = N(1)-acetylspermine + CoA + H(+) [RHEA:33099]
